Steroid biosynthesis in Loxia curvirostra

Class: Lipid metabolism. Proteins placed by automatic annotation (unreviewed entries).

Other members. Genes: Cyp17a1 (LOXCUR_R11159, A0A7K7IM74)
